Base excision repair - Dechloromonas aquae
KEGG pathway daj03410
Organism: Dechloromonas aquae (Prokaryotes > Bacteria > Betaproteobacteria > Dechloromonas)
Genes are placed on KEGG's reference pathway by orthology. The organism may not use every step.
Only part of this genome's gene assignments is listed here.
Class: Genetic Information Processing > Replication and repair

Base excision repair (BER) is the predominant DNA damage repair pathway for the processing of small base lesions, derived from oxidation and alkylation damages. BER is normally defined as DNA repair initiated by lesion-specific DNA glycosylases and completed by either of the two sub-pathways: short-patch BER where only one nucleotide is replaced and long-patch BER where 2-13 nucleotides are replaced. Each sub-pathway of BER relies on the formation of protein complexes that assemble at the site of the DNA lesion and facilitate repair in a coordinated fashion. This process of complex formation appears to provide an increase in specificity and efficiency to the BER pathway, thereby facilitating the maintenance of genome integrity by preventing the accumulation of highly toxic repair intermediates.

Genes:
  ligA (VX159_09895): DNA ligase (NAD+) [K01972; EC 6.5.1.2]
  polA (VX159_15380): DNA polymerase I [K02335; EC 2.7.7.7]
  mutY (VX159_16135): A/G-specific adenine glycosylase [K03575; EC 3.2.2.31]
  recJ (VX159_09940): single-stranded-DNA-specific exonuclease [K07462; EC 3.1.-.-]
  mutM (VX159_02105): formamidopyrimidine-DNA glycosylase [K10563; EC 3.2.2.23, 4.2.99.18]
  nth (VX159_10085): endonuclease III [K10773; EC 3.2.2.-, 4.2.99.18]
